One subsystem of EMBL GEMs Thalassotalea agarivorans DSM 19706, a genome-scale metabolic model of Thalassotalea agarivorans DSM 19706: 3 reactions and 2 genes.
The model file names no subsystems; reactions are grouped by the subsystem or pathway that their identifiers have in BiGG, VMH, KEGG or MetaCyc, so a group may be only a fragment of its pathway.

1. Glycine C acetyltransferase  irreversible, EC 2.3.1.37
   L-2-Amino-3-oxobutanoate + Coenzyme A => Acetyl-CoA + Glycine  (cytosol)
   Genes: WP_093328565.1

2. L-allo-Threonine Aldolase, EC 4.1.2.5
   L-Allo-threonine => Acetaldehyde + Glycine  (cytosol)
   Genes: WP_093327818.1

3. Threonine aldolase, EC 4.1.2.5
   L-Threonine => Acetaldehyde + Glycine  (cytosol)
   Genes: WP_093327818.1

Genes: WP_093328565.1, WP_093327818.1

Subsystem: Glycine, serine, alanine, and threonine metabolism